Solute transport > primary active transport > V-type ATPase complex > assembly factor (VMA21)
Physcomitrium patens, MapMan bin assignment (MapMan store resource 542)

Identifier: 24.1.1.3
Parent bin: Solute transport > primary active transport > V-type ATPase complex

Genes assigned to this bin (1):
- pp3c12_11530v3.1
